Organism: Callithrix jacchus

Receptors in cell-cell communication lists:
LTBR: listed by ConnectomeDB2025; inferred from the human pair; PMID 7995952, 8171323
TNFRSF1A: listed by ConnectomeDB2025; inferred from the human pair; PMID 7995952

Ligand: LTB